Organism: Selaginella moellendorffii
Source: MapMan bin assignment (PLAZA 5.0)

Genes assigned to this bin (1):
- SMO137G0206

MapMan bin: DNA damage response > base excision repair (BER) > DNA phosphatase (ZDP)
Identifier: 14.5.6
Parent bin: DNA damage response > base excision repair (BER)
